Entner-Doudoroff pathway in Dactylosporangium aurantiacum NRRL B-8018

Genome GCF_025264705.1 (Actinomycetota); 1 of 1 orthologous groups present.

- Eda, 2-keto-3-deoxy-6-phosphogluconate aldolase (COG0800; EC 4.1.2.14): Daura_RS10495 (WP_033363403.1, 194 aa), Daura_RS19605 (WP_052387397.1, 203 aa), Daura_RS22950 (WP_033360699.1, 209 aa), Daura_RS38360 (WP_033357216.1, 210 aa)
  2-dehydro-3-deoxy-6-phospho-D-gluconate = D-glyceraldehyde 3-phosphate + pyruvate
